One subsystem of Gut microbiome atlas model msp_0682, a genome-scale metabolic model of uncultured Clostridiales bacterium RUG798 (metagenomic species pangenome msp_0682): 9 reactions.
The model file names no subsystems; reactions are grouped by the subsystem or pathway that their identifiers have in BiGG, VMH, KEGG or MetaCyc, so a group may be only a fragment of its pathway.

- NAD + CoA + Acetaldehyde => NADH + Acetyl-CoA + H+ in the cytosol. acetaldehyde:NAD+ oxidoreductase (CoA-acetylating) (EC 1.2.1.10), no gene assigned.
- 2-Oxoglutarate + L-Phenylalanine <=> L-Glutamate + Phenylpyruvate in the cytosol. L-Phenylalanine:2-oxoglutarate aminotransferase (EC 2.6.1.1, 2.6.1.1, 2.6.1.9, 2.6.1.5, 2.6.1.57, 2.6.1.58, 2.6.1.9), no gene assigned.
- Pyruvate + Acetaldehyde <=> 4-Hydroxy-2-oxovalerate in the cytosol. 4-hydroxy-2-oxopentanoate pyruvate-lyase (EC 4.1.3.39), no gene assigned.
- NADH + H+ + (E)-Cinnamate => NAD + Phenylpropanoate in the cytosol. Phenylpropanoate:NAD+ delta2-oxidoreductase (EC 1.3.1.31), no gene assigned.
- NADH + O2 + H+ + Phenylpropanoate => NAD + cis-3-(3-carboxyethyl)-3,5-cyclohexadiene-1,2-diol in the cytosol. 3-phenylpropanoate,NADH:oxygen oxidoreductase (2,3-hydroxylating) (EC 1.14.12.19, 1.14.12.-), no gene assigned.
- H2O + 2-Hydroxy-6-oxonona-2,4-diene-1,9-dioate => Succinate + H+ + Oxopent-4-enoate in the cytosol. 2-hydroxy-6-ketonona-2,4-dienedioic acid hydrolase (EC 3.7.1.-), no gene assigned.
- NADH + O2 + H+ + (E)-Cinnamate => NAD + cis-3-(3-Carboxyethenyl)-3,5-cyclohexadiene-1,2-diol in the cytosol. trans-Cinnamate,NADH:oxygen oxidoreductase (2,3-hydroxylating) (EC 1.14.12.19, 1.14.12.-), no gene assigned.
- H2O + 2-Hydroxy-6-ketononatrienedioate => H+ + Fumarate + Oxopent-4-enoate in the cytosol. 2-hydroxy-6-ketononotrienedioate hydrolase (EC 3.7.1.-), no gene assigned.
- NADH + H+ + 3-Oxoadipyl-CoA => NAD + (3S)-3-Hydroxyadipyl-CoA in the cytosol. (S)-3-hydroxyacyl-CoA:NAD+ oxidoreductase (EC 1.1.1.35), no gene assigned.

Subsystem: Phenylalanine metabolism